Phosphatidylglycerol biosynthesis in Ophiocordyceps camponoti-rufipedis

Class: Phospholipid metabolism. Proteins placed by automatic annotation (unreviewed entries).

Sub-pathway: phosphatidylglycerol from CDP-diacylglycerol
Step 1 of 2: CDP-diacylglycerol--glycerol-3-phosphate 1-phosphatidyltransferase (EC 2.7.8.5). Genes: CDD80_2902 (A0A2C5Z5P2)
  a CDP-1,2-diacyl-sn-glycerol + sn-glycerol 3-phosphate = a 1,2-diacyl-sn-glycero-3-phospho-(1'-sn-glycero-3'-phosphate) + CMP + H(+) [RHEA:12593]
